Pathway: Basal transcription factors - Nymphaea colorata (blue-petal water lily)
KEGG pathway ncol03022
Organism: Nymphaea colorata (blue-petal water lily) (Eukaryotes > Plants > Basal angiosperms > Water-lily family)
Genes are placed on KEGG's reference pathway by orthology. The organism may not use every step.
Class: Genetic Information Processing > Transcription

[Genes]
  116253509: uncharacterized protein LOC116253509 isoform X1 [K03122]
  116255163: uncharacterized protein LOC116255163 [K03122]
  116246390: transcription initiation factor IIA subunit 2 [K03123]
  116260735: plant-specific TFIIB-related protein 1 isoform X1 [K03124]
  116245978: transcription initiation factor IIB [K03124]
  116249910: TATA-box-binding protein-like [K03120]
  116252975: TATA-box-binding protein [K03120]
  116244794: LOW QUALITY PROTEIN: TATA-box-binding protein-like [K03120]
  116257022: transcription initiation factor TFIID subunit 1 isoform X1 [K03125; EC 2.3.1.48, 2.7.11.1]
  116261764: transcription initiation factor TFIID subunit 2 isoform X5 [K03128]
  116267277: transcription initiation factor TFIID subunit 7 isoform X1 [K03132]
  116257607: transcription initiation factor TFIID subunit 8 [K14649]
  116247843: transcription initiation factor TFIID subunit 8-like [K14649]
  116251389: transcription initiation factor TFIID subunit 10 [K03134]
  116253720: transcription initiation factor TFIID subunit 5 [K03130]
  116265768: transcription initiation factor TFIID subunit 4b isoform X1 [K03129]
  116254568: transcription initiation factor TFIID subunit 12b [K03126]
  116257598: transcription initiation factor TFIID subunit 6 [K03131]
  116259101: transcription initiation factor TFIID subunit 9 [K03133]
  116251111: transcription initiation factor TFIID subunit 11 [K03135]
  116255318: transcription initiation factor TFIID subunit 13 isoform X1 [K03127]
  116265952: uncharacterized protein LOC116265952 [K03136]
  116256151: uncharacterized protein LOC116256151 [K03137]
  116267429: uncharacterized protein LOC116267429 [K03137]
  116267511: uncharacterized protein LOC116267511 [K03137]
  116259080: transcription initiation factor IIF subunit alpha [K03138]
  116249280: uncharacterized protein LOC116249280 [K03139; EC 5.6.2.-]
  116255673: general transcription and DNA repair factor IIH subunit TFB1-1-like isoform X1 [K03141]
  116253843: general transcription factor IIH subunit 2 isoform X1 [K03142]
  116250962: general transcription and DNA repair factor IIH subunit TFB4 isoform X1 [K03143]
  116256146: general transcription and DNA repair factor IIH subunit TFB2 isoform X1 [K03144]
  116260820: general transcription and DNA repair factor IIH helicase subunit XPB1-like [K10843; EC 5.6.2.4]
  116264874: general transcription and DNA repair factor IIH helicase subunit XPD [K10844; EC 5.6.2.3]
  116261694: general transcription and DNA repair factor IIH subunit TFB5 [K10845]
  116252790: cyclin-dependent kinase D-2-like [K02202; EC 2.7.11.22, 2.7.11.23]
  116249816: uncharacterized protein LOC116249816 [K10842]
  116257482: cyclin-H1-1 isoform X2 [K06634]
